Pathway: Phenylalanine, tyrosine and tryptophan biosynthesis - Devosia polycyclovorans
KEGG pathway dpv00400
Organism: Devosia polycyclovorans (Prokaryotes > Bacteria > Alphaproteobacteria > Devosia)
Projected from a reference pathway through KEGG orthologs, so not all of it need apply to this organism.
Class: Metabolism > Amino acid metabolism

[Shikimate pathway, phosphoenolpyruvate + erythrose-4P => chorismate (module M00022, complete in this genome)]
Step 1: Phosphoenolpyruvate + D-Erythrose 4-phosphate => 2-Dehydro-3-deoxy-D-arabino-heptonate 7-phosphate. Phosphoenolpyruvate + D-Erythrose 4-phosphate + H2O <=> 2-Dehydro-3-deoxy-D-arabino-heptonate 7-phosphate + Orthophosphate (R01826, EC 2.5.1.54). Catalysed by 3-deoxy-7-phosphoheptulonate synthase: ACE4RL_08135, ACE4RL_15050.
Step 2: 2-Dehydro-3-deoxy-D-arabino-heptonate 7-phosphate => 3-Dehydroquinate. 2-Dehydro-3-deoxy-D-arabino-heptonate 7-phosphate <=> 3-Dehydroquinate + Orthophosphate (R03083, EC 4.2.3.4). Catalysed by 3-dehydroquinate synthase: aroB (ACE4RL_04240).
Step 3: 3-Dehydroquinate <=> 3-Dehydroshikimate. 3-Dehydroquinate <=> 3-Dehydroshikimate + H2O (R03084, EC 4.2.1.10). Catalysed by 3-dehydroquinate dehydratase II: aroQ (ACE4RL_11770).
Step 4: 3-Dehydroshikimate <=> Shikimate. Shikimate + NADP+ <=> 3-Dehydroshikimate + NADPH + H+ (R02413, EC 1.1.1.25). Catalysed by shikimate dehydrogenase: ACE4RL_02555.
Step 5: Shikimate => Shikimate 3-phosphate. ATP + Shikimate <=> ADP + Shikimate 3-phosphate (R02412, EC 2.7.1.71). Catalysed by shikimate kinase: ACE4RL_04235.
Step 6: Shikimate 3-phosphate <=> 5-O-(1-Carboxyvinyl)-3-phosphoshikimate. Phosphoenolpyruvate + Shikimate 3-phosphate <=> Orthophosphate + 5-O-(1-Carboxyvinyl)-3-phosphoshikimate (R03460, EC 2.5.1.19). Catalysed by 3-phosphoshikimate 1-carboxyvinyltransferase: aroA (ACE4RL_12655).
Step 7: 5-O-(1-Carboxyvinyl)-3-phosphoshikimate => Chorismate. 5-O-(1-Carboxyvinyl)-3-phosphoshikimate <=> Chorismate + Orthophosphate (R01714, EC 4.2.3.5). Catalysed by chorismate synthase: aroC (ACE4RL_16160).

[Tryptophan biosynthesis, chorismate => tryptophan (module M00023, complete in this genome)]
Step 1: Chorismate => Anthranilate. Chorismate + Ammonia <=> Anthranilate + Pyruvate + H2O (R00985, EC 4.1.3.27). Catalysed by anthranilate synthase component I: trpE (ACE4RL_12315); anthranilate synthase component II: ACE4RL_12320. Alternatively: Chorismate + L-Glutamine <=> Anthranilate + Pyruvate + L-Glutamate (R00986, EC 4.1.3.27). Catalysed by anthranilate synthase component I: trpE; anthranilate synthase component II: ACE4RL_12320.
Step 2: Anthranilate <=> N-(5-Phospho-D-ribosyl)anthranilate. N-(5-Phospho-D-ribosyl)anthranilate + Diphosphate <=> Anthranilate + 5-Phospho-alpha-D-ribose 1-diphosphate (R01073, EC 2.4.2.18). Catalysed by anthranilate phosphoribosyltransferase: trpD (ACE4RL_12325).
Step 3: N-(5-Phospho-D-ribosyl)anthranilate <=> 1-(2-Carboxyphenylamino)-1-deoxy-D-ribulose 5-phosphate (R03509, EC 5.3.1.24). Catalysed by phosphoribosylanthranilate isomerase: ACE4RL_02030.
Step 4: 1-(2-Carboxyphenylamino)-1-deoxy-D-ribulose 5-phosphate <=> Indoleglycerol phosphate. 1-(2-Carboxyphenylamino)-1-deoxy-D-ribulose 5-phosphate <=> Indoleglycerol phosphate + CO2 + H2O (R03508, EC 4.1.1.48). Catalysed by indole-3-glycerol phosphate synthase: trpC (ACE4RL_12330).
Step 5: Indoleglycerol phosphate <=> L-Tryptophan. L-Serine + Indoleglycerol phosphate <=> L-Tryptophan + D-Glyceraldehyde 3-phosphate + H2O (R02722, EC 4.2.1.20). Catalysed by tryptophan synthase alpha chain: trpA (ACE4RL_02040); tryptophan synthase beta chain: trpB (ACE4RL_02035).

[Further reactions]
Prephenate => Phenylpyruvate. Prephenate <=> Phenylpyruvate + H2O + CO2 (R01373, EC 4.2.1.51). Catalysed by prephenate dehydratase: ACE4RL_17610.
Phenylpyruvate <=> L-Phenylalanine. L-Phenylalanine + 2-Oxoglutarate <=> Phenylpyruvate + L-Glutamate (R00694, EC 2.6.1.1, 2.6.1.9). Catalysed by aspartate aminotransferase: ACE4RL_06435, ACE4RL_08350; aspartate aminotransferase: ACE4RL_17000; histidinol-phosphate aminotransferase: ACE4RL_03790, ACE4RL_09460.
Prephenate <=> 3-(4-Hydroxyphenyl)pyruvate. Prephenate + NAD+ <=> 3-(4-Hydroxyphenyl)pyruvate + CO2 + NADH + H+ (R01728, EC 1.3.1.12). Catalysed by cyclohexadieny/prephenate dehydrogenase: ACE4RL_03785.
3-(4-Hydroxyphenyl)pyruvate <=> L-Tyrosine. L-Tyrosine + 2-Oxoglutarate <=> 3-(4-Hydroxyphenyl)pyruvate + L-Glutamate (R00734, EC 2.6.1.1, 2.6.1.9). Catalysed by aspartate aminotransferase: ACE4RL_06435, ACE4RL_08350; aspartate aminotransferase: ACE4RL_17000; histidinol-phosphate aminotransferase: ACE4RL_03790, ACE4RL_09460.
L-Arogenate => L-Tyrosine. L-Arogenate + NAD+ <=> L-Tyrosine + CO2 + NADH + H+ (R00732, EC 1.3.1.43). Catalysed by cyclohexadieny/prephenate dehydrogenase: ACE4RL_03785.
L-Arogenate => L-Phenylalanine. L-Arogenate <=> L-Phenylalanine + H2O + CO2 (R00691, EC 4.2.1.51). Catalysed by prephenate dehydratase: ACE4RL_17610.
Indoleglycerol phosphate <=> Indole. Indoleglycerol phosphate <=> Indole + D-Glyceraldehyde 3-phosphate (R02340, EC 4.2.1.20). Catalysed by tryptophan synthase alpha chain: trpA; tryptophan synthase beta chain: trpB.
Indole => L-Tryptophan. L-Serine + Indole <=> L-Tryptophan + H2O (R00674, EC 4.2.1.20). Catalysed by tryptophan synthase alpha chain: trpA; tryptophan synthase beta chain: trpB.

[Modules complete in this genome]
Shikimate pathway, phosphoenolpyruvate + erythrose-4P => chorismate (M00022)
Tryptophan biosynthesis, chorismate => tryptophan (M00023)
